Organism: Anopheles sinensis. Proteins placed by automatic annotation (unreviewed entries).

Sub-pathway: serotonin from L-tryptophan
Step 1 of 2: tryptophan 5-monooxygenase (EC 1.14.16.4). Genes: ASIC011643 (A0A084W0Q8)
  (6R)-L-erythro-5,6,7,8-tetrahydrobiopterin + L-tryptophan + O2 = 5-hydroxy-L-tryptophan + (4aS,6R)-4a-hydroxy-L-erythro-5,6,7,8-tetrahydrobiopterin [RHEA:16709]

Pathway: serotonin biosynthesis (aromatic compound metabolism) in Anopheles sinensis.
